Cobalamine/B12 biosynthesis in Gelria Kuro-4

Genome GCF_019668485.1 (Clostridia); 7 of 24 orthologous groups present.

- BtuR, ATP:corrinoid adenosyltransferase (COG2109; EC 2.5.1.17): K5554_RS04065 (WP_221039867.1, 197 aa)
  (1) 2 cob(II)alamin + reduced [electron-transfer flavoprotein] + 2 ATP = 2 adenosylcob(III)alamin + 2 triphosphate + oxidized [electron-transfer flavoprotein] + 3 H(+). (2) 2 cob(II)yrinate a,c diamide + reduced [electron-transfer flavoprotein] + 2 ATP = 2 adenosylcob(III)yrinate a,c-diamide + 2 triphosphate + oxidized [electron-transfer flavoprotein] + 3 H(+)
- PduO, Cob(II)alamin adenosyltransferase (COG2096; EC 2.5.1.17): K5554_RS13300 (WP_221038934.1, 329 aa)
  (1) 2 cob(II)alamin + reduced [electron-transfer flavoprotein] + 2 ATP = 2 adenosylcob(III)alamin + 2 triphosphate + oxidized [electron-transfer flavoprotein] + 3 H(+). (2) 2 cob(II)yrinate a,c diamide + reduced [electron-transfer flavoprotein] + 2 ATP = 2 adenosylcob(III)yrinate a,c-diamide + 2 triphosphate + oxidized [electron-transfer flavoprotein] + 3 H(+)
- CobQ, Cobyric acid synthase (COG1492; EC 6.3.5.10): K5554_RS03335 (WP_221039731.1, 512 aa)
  adenosylcob(III)yrinate a,c-diamide + 4 L-glutamine + 4 ATP + 4 H2O = adenosylcob(III)yrate + 4 L-glutamate + 4 ADP + 4 phosphate + 4 H(+)
- CobY, GTP:adenosylcobinamide-phosphate guanylyltransferase (COG2266; EC 2.7.7.62): K5554_RS01480 (WP_221039410.1, 265 aa)
  adenosylcob(III)inamide phosphate + GTP + H(+) = adenosylcob(III)inamide-GDP + diphosphate
- CobU, Adenosyl cobinamide kinase/adenosyl cobinamide phosphate guanylyltransferase (COG2087; EC 2.7.7.62;EC 2.7.1.156): K5554_RS03350 (WP_221039734.1, 484 aa)
  adenosylcob(III)inamide phosphate + GTP + H(+) = adenosylcob(III)inamide-GDP + diphosphate; (1) adenosylcob(III)inamide + GTP = adenosylcob(III)inamide phosphate + GDP + H(+). (2) adenosylcob(III)inamide + ATP = adenosylcob(III)inamide phosphate + ADP + H(+)
- CobS, Cobalamin synthase CobS (adenosylcobinamide-GDP ribazoletransferase) (COG0368; EC 2.7.8.26): K5554_RS03345 (WP_221039733.1, 260 aa)
  (1) alpha-ribazole + adenosylcob(III)inamide-GDP = adenosylcob(III)alamin + GMP + H(+). (2) alpha-ribazole 5'-phosphate + adenosylcob(III)inamide-GDP = adenosylcob(III)alamin 5'-phosphate + GMP + H(+)
- CobT, NaMN:DMB phosphoribosyltransferase (COG2038; EC 2.4.2.21): K5554_RS03325 (WP_221039729.1, 350 aa)
  5,6-dimethylbenzimidazole + nicotinate beta-D-ribonucleotide = alpha-ribazole 5'-phosphate + nicotinate + H(+)
Not found in this genome: CysG (COG0007), CobF (COG2243), CobJ (COG1010), CobM (COG2875), CobK (COG2099), CobL (COG2241), CobL (COG2242), CobH (COG2082), CobB (COG1797), CobN (COG1429), CobT2 (COG4547), CbiB (COG1270), CbiK (COG4822), SirB (COG2138), CbiG (COG2073), CbiD (COG1903), CbiZ (COG1865)
